Pathway: Alcoholic liver disease - Puma concolor (puma)
KEGG pathway pcoo04936
Organism: Puma concolor (puma) (Eukaryotes > Animals > Mammals > Carnivora)
Derived from the reference map by orthology, which does not show that the pathway is active here.
Class: Human Diseases > Endocrine and metabolic disease

Alcoholic liver disease (ALD) refers to the damages to the liver and its functions due to alcohol overconsumption. It ranges from simple steatosis to steatohepatitis, cirrhosis, and even hepatocellular carcinoma. Alcohol consumption promotes liver inflammation by increasing the translocation of gut-derived endotoxins to the portal circulation and activating Kupffer cells to produce TNF-alpha through the LPS/Toll like receptor (TLR) 4 pathways. TNF-alpha induces hepatocellular damage. When alcohol intake is chronic and heavy, steatosis is caused via generation of acetaldehyde, reactive oxygen species (ROS) and ER stress. ROS inhibits key hepatic transcriptional regulators such as AMP-activated kinase (AMPK) and peroxisome proliferator-activated receptor alpha (PPAR-alpha), which are responsible for fatty acid oxidation and export via ACC and CPT-1. The blockade of AMPK also leads to overexpression of SREBP-1, resulting in an increase of de novo lipogenesis. Moreover, excessive intracellular ROS production induced by ethanol and its metabolite have a critical role in ethanol-induced apoptosis, which may be the critical process in the exacerbation of ALD. It is inferred that the apoptotic signal derived from ROS that was produced by NOX, is mainly transduced through the JNK and p38 MAPK pathways.

[Interactions and regulation (reference wiring, genes placed by orthology)]
* C5 activates C5AR1.
* C5AR1 indirectly activates NFKB1/RELA.
* NFKB1/RELA has lost its interaction with NFKBIA.
* NFKB1/RELA induces expression of TNF, IL1B, IL6, IL12A/IL12B and CXCL8.
* CD14 activates TLR4.
* TLR4 activates the complex of MYD88 + TIRAP.
* C3AR1 indirectly activates NFKB1/RELA.
* Ethanol activates C1QA/C1QB/C1QC.
* Ethanol indirectly activates IL17A.
* IL17A activates the complex of IL17RA + IL17RC.
* The complex of IL17RA + IL17RC indirectly activates NFKBIA.
* MYD88 activates the complex of IRAK1 + IRAK4.
* The complex of IRAK1 + IRAK4 activates TRAF6.
* TRAF6 activates the complex of MAP3K7 + TAB1 + TAB2.
* The complex of MAP3K7 + TAB1 + TAB2 activates CHUK/IKBKB/IKBKG by phosphorylation.
* CHUK/IKBKB/IKBKG phosphorylates NFKBIA.
* TRAF3 activates the complex of TBK1 + IKBKE.
* The complex of TBK1 + IKBKE activates IRF3 by phosphorylation.
* IRF3 induces expression of 112849322 [IFNA]/112857196 [IFNA] and IFNB1.
* NFKB1/RELA induces expression of 112858315 [CXCL1_2_3].
* FASLG activates FAS.
* FAS activates FADD.
* FADD activates CASP8.
* CASP8 activates CASP3.
* TNF activates TNFRSF1A.
* TNFRSF1A activates FADD and RIPK1.
* TNFRSF1A indirectly activates SREBF1.
* FADD activates CASP8.
* RIPK1 activates the complex of MAP3K7 + TAB3 + TAB2.
* The complex of MAP3K7 + TAB3 + TAB2 activates CHUK/IKBKB/IKBKG by phosphorylation.
* SREBF1 indirectly activates SREBF1.
* SREBF1 induces expression of FASN, ACACA, SCD/SCD5 and LPIN1/LPIN2/LPIN3.
* TRA2B/TRA2A activates LPIN1/LPIN2/LPIN3.
* LPIN1/LPIN2/LPIN3 activates the complex of PPARA + PPARGC1A.
* LPIN1/LPIN2/LPIN3 inhibits SREBF1.
* The complex of PPARA + PPARGC1A induces expression of CPT1A, ACADVL, ACADM, ACOX3/ACOX1 and FABP1.
* ADIPOQ activates ADIPOR1/ADIPOR2.
* ADIPOR1/ADIPOR2 indirectly activates Calcium cation.
* Calcium cation activates CAMKK2.
* CAMKK2 activates PRKAA1 group (PRKAA1, PRKAA2, PRKAB2, PRKAB1, PRKAG2, PRKAG3, PRKAG1) by phosphorylation.
* PRKAA1 group activates PPARGC1A and MLYCD by phosphorylation.
* PRKAA1 group inhibits ACACB and ACACA by phosphorylation.
* PRKAA1 group activates NAD+.
* PRKAA1 group indirectly inhibits SREBF1.
* NAD+ activates SIRT1.
* Ethanol indirectly inhibits ADIPOR1/ADIPOR2 and PRKAA1 group.
* Ethanol activates NOX4.
* NOX4 activates Reactive oxygen species.
* Reactive oxygen species inhibits AKT2/AKT3.
* Reactive oxygen species activates MAP3K5, MAP2K3/MAP2K6 and MAP3K14.
* MAP3K5 activates MAP2K4.
* MAP2K4 activates MAPK8/MAPK10/MAPK9 by phosphorylation.
* AKT2/AKT3 activates CTNNB1 by phosphorylation.
* AKT2/AKT3 inhibits GSK3B by phosphorylation.
* GSK3B inhibits CTNNB1 by phosphorylation.
* CTNNB1 activates TCF7 group (TCF7, TCF7L1, TCF7L2, LEF1).
* MAP2K3/MAP2K6 activates MAPK13/MAPK14/MAPK12.
* MAP3K14 activates CHUK/IKBKB/IKBKG.
* NFKBIA has lost its interaction with RELA/NFKB1.
* Acetaldehyde indirectly inhibits PRKAA1 group.
* Malonyl-CoA inhibits CPT1A/CPT1B.
* Reactive oxygen species indirectly inhibits PRKAA1 group.

[Genes]
* ADH5 (112859015): alcohol dehydrogenase class-3 [K00121; EC 1.1.1.284, 1.1.1.1]
* ALDH16A1 (112851100): aldehyde dehydrogenase family 16 member A1 isoform X1 [K00128; EC 1.2.1.3]
* ALDH3A2 (112857159): fatty aldehyde dehydrogenase isoform X1 [K00128; EC 1.2.1.3]
* ALDH2 (112870504): LOW QUALITY PROTEIN: aldehyde dehydrogenase, mitochondrial [K00128; EC 1.2.1.3]
* ALDH1B1 (112871993): aldehyde dehydrogenase X, mitochondrial [K00128; EC 1.2.1.3]
* ALDH9A1 (112864770): 4-trimethylaminobutyraldehyde dehydrogenase [K00149; EC 1.2.1.47, 1.2.1.3]
* ACOX3 (112858456): peroxisomal acyl-coenzyme A oxidase 3 [K00232; EC 1.3.3.6]
* ACOX1 (112864715): peroxisomal acyl-coenzyme A oxidase 1 isoform X1 [K00232; EC 1.3.3.6]
* ACADM (112848956): medium-chain specific acyl-CoA dehydrogenase, mitochondrial isoform X1 [K00249; EC 1.3.8.7]
* SCD (112854480): acyl-CoA desaturase [K00507; EC 1.14.19.1]
* SCD5 (112858761): stearoyl-CoA desaturase 5 [K00507; EC 1.14.19.1]
* FASN (112864631): fatty acid synthase [K00665; EC 2.3.1.85]
* C2 (112853511): complement C2 isoform X1 [K01332; EC 3.4.21.43]
* MLYCD (112857480): malonyl-CoA decarboxylase, mitochondrial [K01578; EC 4.1.1.9]
* ACACB (112870451): acetyl-CoA carboxylase / biotin carboxylase 2 [K01946; EC 6.4.1.2, 6.3.4.14, 2.1.3.15]
* CTNNB1 (112850292): catenin beta-1 [K02105]
* CASP3 (112870035): caspase-3 isoform X1 [K02187; EC 3.4.22.56]
* FADD (112851989): FAS-associated death domain protein [K02373]
* NFKB1 (112858048): nuclear factor NF-kappa-B p105 subunit isoform X1 [K02580]
* TCF7 (112861082): transcription factor 7 isoform X1 [K02620]
* RIPK1 (112853514): receptor-interacting serine/threonine-protein kinase 1 [K02861; EC 2.7.11.1]
* GSK3B (112850475): glycogen synthase kinase-3 beta isoform X1 [K03083; EC 2.7.11.26]
* TNF (112853630): tumor necrosis factor [K03156]
* TNFRSF1A (112867910): tumor necrosis factor receptor superfamily member 1A [K03158]
* TRAF3 (112855336): TNF receptor-associated factor 3 isoform X1 [K03174]
* TRAF6 (112865434): TNF receptor-associated factor 6 [K03175; EC 2.3.2.27]
* C1QA (112862205): complement C1q subcomponent subunit A [K03986]
* C1QB (112862213): complement C1q subcomponent subunit B [K03987]
* C1QC (112871929): complement C1q subcomponent subunit C [K03988]
* 112853684: complement C4-A-like isoform X1 [K03989]
* C5 (112865031): complement C5 [K03994]
* C3AR1 (112867494): C3a anaphylatoxin chemotactic receptor [K04009]
* C5AR1 (112851164): C5a anaphylatoxin chemotactic receptor 1 [K04010]
* FASLG (112863203): tumor necrosis factor ligand superfamily member 6 [K04389]
* FAS (112851504): tumor necrosis factor receptor superfamily member 6 [K04390]
* CD14 (112860205): monocyte differentiation antigen CD14 [K04391]
* CASP8 (112871959): caspase-8 [K04398; EC 3.4.22.61]
* TAB1 (112863443): LOW QUALITY PROTEIN: TGF-beta-activated kinase 1 and MAP3K7-binding protein 1 [K04403]
* TAB2 (112862397): TGF-beta-activated kinase 1 and MAP3K7-binding protein 2 [K04404]
* MAP3K5 (112862885): mitogen-activated protein kinase kinase kinase 5 [K04426; EC 2.7.11.25]
* MAP3K7 (112861992): mitogen-activated protein kinase kinase kinase 7 isoform X1 [K04427; EC 2.7.11.25]
* MAP2K4 (112857039): dual specificity mitogen-activated protein kinase kinase 4 [K04430; EC 2.7.12.2]
* MAP2K3 (112857077): dual specificity mitogen-activated protein kinase kinase 3 [K04432; EC 2.7.12.2]
* MAP2K6 (112864599): dual specificity mitogen-activated protein kinase kinase 6 [K04433; EC 2.7.12.2]
* MAPK8 (112854846): mitogen-activated protein kinase 8 isoform X1 [K04440; EC 2.7.11.24]
* MAPK10 (112859092): mitogen-activated protein kinase 10 isoform X1 [K04440; EC 2.7.11.24]
* MAPK9 (112861322): mitogen-activated protein kinase 9 isoform X1 [K04440; EC 2.7.11.24]
* MAPK13 (112862836): mitogen-activated protein kinase 13 [K04441; EC 2.7.11.24]
* MAPK14 (112862837): mitogen-activated protein kinase 14 [K04441; EC 2.7.11.24]
* MAPK12 (112863384): mitogen-activated protein kinase 12 [K04441; EC 2.7.11.24]
* AKT2 (112851313): RAC-beta serine/threonine-protein kinase [K04456; EC 2.7.11.1]
* AKT3 (112863208): RAC-gamma serine/threonine-protein kinase [K04456; EC 2.7.11.1]
* MAP3K14 (112854134): mitogen-activated protein kinase kinase kinase 14 [K04466; EC 2.7.11.25]
* CHUK (112854253): inhibitor of nuclear factor kappa-B kinase subunit alpha [K04467; EC 2.7.11.10]
* TCF7L1 (112869689): transcription factor 7-like 1 [K04490]
* TCF7L2 (112854283): transcription factor 7-like 2 [K04491]
* LEF1 (112858040): lymphoid enhancer-binding factor 1 [K04492]
* IL1B (112864068): interleukin-1 beta [K04519]
* MYD88 (112850482): myeloid differentiation primary response protein MyD88 [K04729]
* IRAK1 (112870846): interleukin-1 receptor-associated kinase 1 isoform X1 [K04730; EC 2.7.11.1]
* IRAK4 (112867801): interleukin-1 receptor-associated kinase 4 isoform X1 [K04733; EC 2.7.11.1]
* NFKBIA (112855073): NF-kappa-B inhibitor alpha [K04734]
* RELA (112851941): transcription factor p65 [K04735]
* IL17RA (112867587): interleukin-17 receptor A isoform X1 [K05164]
* IL17RC (112858399): interleukin 17 receptor C [K05166]
* LBP (112869507): lipopolysaccharide-binding protein-like [K05399]
* LY96 (112859497): lymphocyte antigen 96 [K05400]
* TIRAP (112865270): toll-interleukin 1 receptor (TIR) domain-containing adaptor protein [K05403]
* IL6 (112866659): interleukin-6 [K05405]
* IL12A (112849717): interleukin-12 subunit alpha [K05406]
* TBK1 (112863806): serine/threonine-protein kinase TBK1 [K05410; EC 2.7.11.10]
* IRF3 (112851074): LOW QUALITY PROTEIN: interferon regulatory factor 3 [K05411]
* 112849322: interferon alpha-2-like [K05414]
* 112857196: interferon beta-like [K05414]
* IFNB1 (112849621): interferon beta [K05415]
* IL12B (112861083): interleukin-12 subunit beta [K05425]
* IL17A (112862764): interleukin-17A [K05489]
* 112858315: growth-regulated alpha protein-like [K05505]
* SREBF1 (112857071): sterol regulatory element-binding protein 1 [K07197]
* PRKAA1 (112861156): 5'-AMP-activated protein kinase catalytic subunit alpha-1 isoform X1 [K07198; EC 2.7.11.31]
* PRKAA2 (112871770): 5'-AMP-activated protein kinase catalytic subunit alpha-2 [K07198; EC 2.7.11.31]
* PRKAB2 (112869010): 5'-AMP-activated protein kinase subunit beta-2 isoform X1 [K07199]
* PRKAB1 (112870095): 5'-AMP-activated protein kinase subunit beta-1 [K07199]
* PRKAG2 (112866705): 5'-AMP-activated protein kinase subunit gamma-2 [K07200]
* PRKAG3 (112867041): 5'-AMP-activated protein kinase subunit gamma-3 [K07200]
* PRKAG1 (112867175): 5'-AMP-activated protein kinase subunit gamma-1 isoform X1 [K07200]
* FOXO1 (112860838): forkhead box protein O1 [K07201]
* PPARGC1A (112858075): peroxisome proliferator-activated receptor gamma coactivator 1-alpha isoform X1 [K07202]
* IKBKB (112858003): inhibitor of nuclear factor kappa-B kinase subunit beta [K07209; EC 2.7.11.10]
* IKBKG (112871176): NF-kappa-B essential modulator isoform X1 [K07210]
* IKBKE (112857735): inhibitor of nuclear factor kappa-B kinase subunit epsilon [K07211; EC 2.7.11.10]
* PPARA (112863264): peroxisome proliferator-activated receptor alpha [K07294]
* ADIPOQ (112849657): adiponectin [K07296]
* ADIPOR1 (112857789): adiponectin receptor protein 1 [K07297]
* ADIPOR2 (112867561): adiponectin receptor protein 2 [K07297]
* CAMKK2 (112870127): calcium/calmodulin-dependent protein kinase kinase 2 [K07359; EC 2.7.11.17]
* CYP2E1 (112854449): cytochrome P450 2E1 [K07415; EC 1.14.14.-]
* FABP1 (112864290): fatty acid-binding protein 1, liver [K08750]
* CPT1A (112851982): carnitine O-palmitoyltransferase 1, liver isoform [K08765; EC 2.3.1.21]
* FOXO3 (112862093): forkhead box protein O3 [K09408]
* ACADVL (112856982): very long chain acyl-CoA dehydrogenase [K09479; EC 1.3.8.9]
* CXCL8 (112858506): interleukin-8 [K10030]
* TLR4 (112860159): toll-like receptor 4 [K10160]
* ACACA (112852039): acetyl-CoA carboxylase / biotin carboxylase 1 [K11262; EC 6.4.1.2, 6.3.4.14, 2.1.3.15]
* SIRT1 (112854631): NAD-dependent protein deacetylase sirtuin-1 isoform X1 [K11411; EC 2.3.1.286]
* TAB3 (112871536): TAK1-binding protein 3 [K12793]
* TRA2B (112849913): transformer-2 protein homolog beta [K12897]
* TRA2A (112866643): transformer-2 protein homolog alpha [K12897]
* 112859080: alcohol dehydrogenase E chain [K13951; EC 1.1.1.1]
* ADH4 (112858051): alcohol dehydrogenase 4 [K13980; EC 1.1.1.1]
* ALDH7A1 (112860388): alpha-aminoadipic semialdehyde dehydrogenase isoform X1 [K14085; EC 1.2.1.31, 1.2.1.8, 1.2.1.3]
* LPIN1 (112864395): phosphatidate phosphatase LPIN1 [K15728; EC 3.1.3.4]
* LPIN2 (112868101): phosphatidate phosphatase LPIN2 [K15728; EC 3.1.3.4]
* LPIN3 (112868833): phosphatidate phosphatase LPIN3 [K15728; EC 3.1.3.4]
* CPT1B (112863890): carnitine O-palmitoyltransferase 1, muscle isoform isoform X1 [K19523; EC 2.3.1.21]
* NOX4 (112865000): NADPH oxidase 4 isoform X1 [K21423; EC 1.6.3.-]
